Inositol phosphate metabolism - Zonotrichia leucophrys gambelii (white-crowned sparrow)
KEGG pathway zle00562
Organism: Zonotrichia leucophrys gambelii (white-crowned sparrow) (Eukaryotes > Animals > Birds > Passeriformes)
The steps and any description are KEGG's general ones. This genome's genes are matched to them by orthology.
Only part of this genome's gene assignments is listed here.
Class: Metabolism > Carbohydrate metabolism

Inositol phosphate metabolism, PI=> PIP2 => Ins(1,4,5)P3 => Ins(1,3,4,5)P4 (module M00130, complete in this genome)
(1) 1-Phosphatidyl-D-myo-inositol => 1-Phosphatidyl-1D-myo-inositol 4-phosphate. ATP + 1-Phosphatidyl-D-myo-inositol <=> ADP + 1-Phosphatidyl-1D-myo-inositol 4-phosphate (R03361, EC 2.7.1.67). Catalysed by phosphatidylinositol 4-kinase A: PI4KA (135454430); phosphatidylinositol 4-kinase type 2: PI4K2B (135447099), PI4K2A (135449957); phosphatidylinositol 4-kinase B: PI4KB (135457758).
(2) 1-Phosphatidyl-1D-myo-inositol 4-phosphate => 1-Phosphatidyl-D-myo-inositol 4,5-bisphosphate. ATP + 1-Phosphatidyl-1D-myo-inositol 4-phosphate <=> ADP + 1-Phosphatidyl-D-myo-inositol 4,5-bisphosphate (R03469, EC 2.7.1.68). Catalysed by 1-phosphatidylinositol-4-phosphate 5-kinase: PIP5K1A (135457644), PIP5K1C (135458929), PIP5K1B (135459965).
(3) 1-Phosphatidyl-D-myo-inositol 4,5-bisphosphate => D-myo-Inositol 1,4,5-trisphosphate. 1-Phosphatidyl-D-myo-inositol 4,5-bisphosphate + H2O <=> D-myo-Inositol 1,4,5-trisphosphate + 1,2-Diacyl-sn-glycerol (R03435, EC 3.1.4.11). Catalysed by phosphatidylinositol phospholipase C, gamma-1: 135444705, PLCG1 (135456391); phosphatidylinositol phospholipase C, delta: PLCD1 (135443547), PLCD4 (135450467), PLCD3 (135458338); phosphatidylinositol phospholipase C, beta: PLCB1 (135446187), PLCB4 (135446188), PLCB2 (135448882); phosphatidylinositol phospholipase C, gamma-2: PLCG2 (135452876); phosphatidylinositol phospholipase C, epsilon: PLCE1 (135449371); phosphatidylinositol phospholipase C, zeta: PLCZ1 (135456159); phosphatidylinositol phospholipase C, eta: PLCH1 (135451727), PLCH2 (135456575).
(4) D-myo-Inositol 1,4,5-trisphosphate => 1D-myo-Inositol 1,3,4,5-tetrakisphosphate. ATP + D-myo-Inositol 1,4,5-trisphosphate <=> ADP + 1D-myo-Inositol 1,3,4,5-tetrakisphosphate (R03433, EC 2.7.1.127). Catalysed by 1D-myo-inositol-triphosphate 3-kinase: ITPKB (135446071), ITPKA (135448250).

Inositol phosphate metabolism, Ins(1,3,4,5)P4 => Ins(1,3,4)P3 => myo-inositol (module M00131, complete in this genome)
(1) 1D-myo-Inositol 1,3,4,5-tetrakisphosphate => 1D-myo-Inositol 1,3,4-trisphosphate. 1D-myo-Inositol 1,3,4,5-tetrakisphosphate + H2O <=> 1D-myo-Inositol 1,3,4-trisphosphate + Orthophosphate (R03430, EC 3.1.3.56). Catalysed by inositol polyphosphate 5-phosphatase INPP5A: INPP5A (135449620); inositol polyphosphate 5-phosphatase INPP5J/K: INPP5J (135454805), INPP5K (135455867).
(2) 1D-myo-Inositol 1,3,4-trisphosphate => D-myo-Inositol 3,4-bisphosphate. 1D-myo-Inositol 1,3,4-trisphosphate + H2O <=> D-myo-Inositol 3,4-bisphosphate + Orthophosphate (R03427, EC 3.1.3.57). Catalysed by inositol polyphosphate 1-phosphatase: INPP1 (135459057).
(3) D-myo-Inositol 3,4-bisphosphate => 1D-myo-Inositol 3-phosphate. D-myo-Inositol 3,4-bisphosphate + H2O <=> 1D-myo-Inositol 3-phosphate + Orthophosphate (R04372, EC 3.1.3.66). Catalysed by inositol polyphosphate-4-phosphatase: INPP4A (135446777), INPP4B (135446859).
(4) 1D-myo-Inositol 3-phosphate => myo-Inositol. 1D-myo-Inositol 3-phosphate + H2O <=> myo-Inositol + Orthophosphate (R01187, EC 3.1.3.25). Catalysed by myo-inositol-1(or 4)-monophosphatase: IMPA2 (135444337), IMPA1 (135444518).

Inositol phosphate metabolism, Ins(1,3,4)P3 => phytate (module M00132, complete in this genome)
(1) 1D-myo-Inositol 1,3,4-trisphosphate => 1D-myo-Inositol 1,3,4,6-tetrakisphosphate. ATP + 1D-myo-Inositol 1,3,4-trisphosphate <=> ADP + 1D-myo-Inositol 1,3,4,6-tetrakisphosphate (R03429, EC 2.7.1.159). Catalysed by inositol-1,3,4-trisphosphate 5/6-kinase / inositol-tetrakisphosphate 1-kinase: ITPK1 (135448116).
(2) 1D-myo-Inositol 1,3,4,6-tetrakisphosphate => 1D-myo-Inositol 1,3,4,5,6-pentakisphosphate. ATP + 1D-myo-Inositol 1,3,4,6-tetrakisphosphate <=> ADP + 1D-myo-Inositol 1,3,4,5,6-pentakisphosphate (R03478, EC 2.7.1.140). Catalysed by inositol-polyphosphate multikinase: IPMK (135449454).
(3) 1D-myo-Inositol 1,3,4,5,6-pentakisphosphate => Phytic acid. Phytic acid + ADP <=> 1D-myo-Inositol 1,3,4,5,6-pentakisphosphate + ATP (R05202, EC 2.7.1.158). Catalysed by inositol-pentakisphosphate 2-kinase: IPPK (135453165).

Further reactions
  1-Phosphatidyl-D-myo-inositol => Inositol 1-phosphate. 1-Phosphatidyl-D-myo-inositol + H2O <=> Inositol 1-phosphate + 1,2-Diacyl-sn-glycerol (R03332, EC 3.1.4.11, 4.6.1.13). Catalysed by phosphatidylinositol phospholipase C, gamma-1: 135444705, PLCG1; 1-phosphatidylinositol phosphodiesterase: 135451194; phosphatidylinositol phospholipase C, delta: PLCD1, PLCD4, PLCD3; phosphatidylinositol phospholipase C, beta: PLCB1, PLCB4, PLCB2; phosphatidylinositol phospholipase C, gamma-2: PLCG2; phosphatidylinositol phospholipase C, epsilon: PLCE1; phosphatidylinositol phospholipase C, zeta: PLCZ1; phosphatidylinositol phospholipase C, eta: PLCH1, PLCH2.
  Inositol 1-phosphate => myo-Inositol. Inositol 1-phosphate + H2O <=> myo-Inositol + Orthophosphate (R01185, EC 3.1.3.25). Catalysed by myo-inositol-1(or 4)-monophosphatase: IMPA2, IMPA1.
  3-Oxopropanoate => Acetyl-CoA. 3-Oxopropanoate + CoA + NAD+ <=> Acetyl-CoA + CO2 + NADH + H+ (R00705, EC 1.2.1.18, 1.2.1.27). Catalysed by malonate-semialdehyde dehydrogenase (acetylating) / methylmalonate-semialdehyde dehydrogenase: ALDH6A1 (135448132).
  3-Oxopropanoate => Acetyl-CoA. 3-Oxopropanoate + CoA + NADP+ <=> Acetyl-CoA + CO2 + NADPH + H+ (R00706, EC 1.2.1.18). Catalysed by malonate-semialdehyde dehydrogenase (acetylating) / methylmalonate-semialdehyde dehydrogenase: ALDH6A1.
  Glycerone phosphate => D-Glyceraldehyde 3-phosphate. D-Glyceraldehyde 3-phosphate <=> Glycerone phosphate (R01015, EC 5.3.1.1). Catalysed by triosephosphate isomerase (TIM): TPI1 (135453041).
  myo-Inositol => D-Glucuronate. myo-Inositol + Oxygen <=> D-Glucuronate + H2O (R01184, EC 1.13.99.1). Catalysed by inositol oxygenase: MIOX (135458336).
  myo-Inositol => 1-Phosphatidyl-D-myo-inositol. CDP-diacylglycerol + myo-Inositol <=> CMP + 1-Phosphatidyl-D-myo-inositol (R01802, EC 2.7.8.11). Catalysed by CDP-diacylglycerol--inositol 3-phosphatidyltransferase: CDIPT (135441868).
  1-Phosphatidyl-D-myo-inositol => 1-Phosphatidyl-1D-myo-inositol 3-phosphate. ATP + 1-Phosphatidyl-D-myo-inositol <=> ADP + 1-Phosphatidyl-1D-myo-inositol 3-phosphate (R03362, EC 2.7.1.137, 2.7.1.154). Catalysed by phosphatidylinositol 3-kinase: PIK3C3 (135459461); phosphatidylinositol-4-phosphate 3-kinase: PIK3C2A (135448755), PIK3C2B (135458043), PIK3C2G (135459269).
  1-Phosphatidyl-1D-myo-inositol 3-phosphate => 1-Phosphatidyl-D-myo-inositol. 1-Phosphatidyl-1D-myo-inositol 3-phosphate + H2O <=> 1-Phosphatidyl-D-myo-inositol + Orthophosphate (R03363, EC 3.1.3.64, 3.1.3.67). Catalysed by myotubularin: MTM1 (135447968); phosphatidylinositol-3,4,5-trisphosphate 3-phosphatase and dual-specificity protein phosphatase PTEN: PTEN (135449535).
  Phosphatidylinositol-3,4,5-trisphosphate => 1-Phosphatidyl-D-myo-inositol 4,5-bisphosphate. Phosphatidylinositol-3,4,5-trisphosphate + H2O <=> 1-Phosphatidyl-D-myo-inositol 4,5-bisphosphate + Orthophosphate (R04513, EC 3.1.3.67). Catalysed by phosphatidylinositol-3,4,5-trisphosphate 3-phosphatase and dual-specificity protein phosphatase PTEN: PTEN.
  1-Phosphatidyl-D-myo-inositol 4,5-bisphosphate => 1-Phosphatidyl-1D-myo-inositol 4-phosphate. 1-Phosphatidyl-D-myo-inositol 4,5-bisphosphate + H2O <=> 1-Phosphatidyl-1D-myo-inositol 4-phosphate + Orthophosphate (R04404, EC 3.1.3.36). Catalysed by inositol polyphosphate 5-phosphatase INPP5B/F: OCRL (135447824), INPP5B (135457208); inositol polyphosphate 5-phosphatase INPP5E: INPP5E (135455051); synaptojanin: SYNJ2 (135445575), SYNJ1 (135455792).
  1-Phosphatidyl-1D-myo-inositol 4-phosphate => 1-Phosphatidyl-1D-myo-inositol 3,4-bisphosphate. ATP + 1-Phosphatidyl-1D-myo-inositol 4-phosphate <=> ADP + 1-Phosphatidyl-1D-myo-inositol 3,4-bisphosphate (R05795, EC 2.7.1.154). Catalysed by phosphatidylinositol-4-phosphate 3-kinase: PIK3C2A, PIK3C2B, PIK3C2G.
  1-Phosphatidyl-1D-myo-inositol 3,4-bisphosphate => 1-Phosphatidyl-1D-myo-inositol 3-phosphate. 1-Phosphatidyl-1D-myo-inositol 3,4-bisphosphate + H2O <=> 1-Phosphatidyl-1D-myo-inositol 3-phosphate + Orthophosphate (R07299, EC 3.1.3.66). Catalysed by inositol polyphosphate-4-phosphatase: INPP4A, INPP4B.
  1-Phosphatidyl-1D-myo-inositol 3-phosphate => 1-Phosphatidyl-1D-myo-inositol 3,5-bisphosphate. ATP + 1-Phosphatidyl-1D-myo-inositol 3-phosphate <=> ADP + 1-Phosphatidyl-1D-myo-inositol 3,5-bisphosphate (R05802, EC 2.7.1.150). Catalysed by 1-phosphatidylinositol-3-phosphate 5-kinase: PIKFYVE (135450050).
  1-Phosphatidyl-1D-myo-inositol 3,5-bisphosphate => 1-Phosphatidyl-1D-myo-inositol 5-phosphate. 1-Phosphatidyl-1D-myo-inositol 3,5-bisphosphate + H2O <=> 1-Phosphatidyl-1D-myo-inositol 5-phosphate + Orthophosphate (R10928, EC 3.1.3.95). Catalysed by myotubularin: MTM1; myotubularin-related protein 1/2: MTMR1 (135447967), MTMR2 (135450468); myotubularin-related protein 3/4: MTMR3 (135454409), MTMR4 (135455703); myotubularin-related protein 6/7/8: MTMR7 (135446554), 135447860, MTMR6 (135449794); myotubularin-related protein 14: MTMR14 (135453299).
  1-Phosphatidyl-1D-myo-inositol 5-phosphate => 1-Phosphatidyl-D-myo-inositol 4,5-bisphosphate. ATP + 1-Phosphatidyl-1D-myo-inositol 5-phosphate <=> ADP + 1-Phosphatidyl-D-myo-inositol 4,5-bisphosphate (R05803, EC 2.7.1.149). Catalysed by 1-phosphatidylinositol-5-phosphate 4-kinase: PIP4K2A (135443664), PIP4K2B (135458676), PIP4K2C (135459236).
  1-Phosphatidyl-D-myo-inositol 4,5-bisphosphate => Phosphatidylinositol-3,4,5-trisphosphate. ATP + 1-Phosphatidyl-D-myo-inositol 4,5-bisphosphate <=> ADP + Phosphatidylinositol-3,4,5-trisphosphate (R04545, EC 2.7.1.153). Catalysed by phosphatidylinositol-4,5-bisphosphate 3-kinase catalytic subunit alpha/beta/delta: PIK3CA (135451442), PIK3CB (135451673), PIK3CD (135456710); phosphatidylinositol-4,5-bisphosphate 3-kinase catalytic subunit gamma: PIK3CG (135442725).
  Phosphatidylinositol-3,4,5-trisphosphate => 1-Phosphatidyl-1D-myo-inositol 3,4-bisphosphate. Phosphatidylinositol-3,4,5-trisphosphate + H2O <=> 1-Phosphatidyl-1D-myo-inositol 3,4-bisphosphate + Orthophosphate (R09827, EC 3.1.3.36, 3.1.3.86). Catalysed by inositol polyphosphate 5-phosphatase INPP5B/F: OCRL, INPP5B; phosphatidylinositol-3,4,5-trisphosphate 5-phosphatase 1: INPP5D (135451839); phosphatidylinositol-3,4,5-trisphosphate 5-phosphatase 2: 135447636, INPPL1 (135454118); inositol polyphosphate 5-phosphatase INPP5E: INPP5E; synaptojanin: SYNJ2, SYNJ1.
  1-Phosphatidyl-1D-myo-inositol 3,5-bisphosphate => 1-Phosphatidyl-1D-myo-inositol 3-phosphate. 1-Phosphatidyl-1D-myo-inositol 3,5-bisphosphate + H2O <=> 1-Phosphatidyl-1D-myo-inositol 3-phosphate + Orthophosphate (R12124, EC 3.1.3.-). Catalysed by phosphatidylinositol 3,5-bisphosphate 5-phosphatase: FIG4 (135445431).
  1-Phosphatidyl-1D-myo-inositol 4-phosphate => 1-Phosphatidyl-D-myo-inositol. 1-Phosphatidyl-1D-myo-inositol 4-phosphate + H2O <=> 1-Phosphatidyl-D-myo-inositol + Orthophosphate (R11680, EC 3.1.3.-). Catalysed by phosphatidylinositol 4-phosphatase: SACM1L (135443946); phosphatidylinositol 4-phosphatase: INPP5F (135449812).
  D-myo-Inositol 1,4,5-trisphosphate => 1D-myo-Inositol 1,4-bisphosphate. D-myo-Inositol 1,4,5-trisphosphate + H2O <=> 1D-myo-Inositol 1,4-bisphosphate + Orthophosphate (R03394, EC 3.1.3.56). Catalysed by inositol polyphosphate 5-phosphatase INPP5A: INPP5A; inositol polyphosphate 5-phosphatase INPP5J/K: INPP5J, INPP5K.
  1D-myo-Inositol 1,4-bisphosphate => myo-Inositol 4-phosphate. 1D-myo-Inositol 1,4-bisphosphate + H2O <=> myo-Inositol 4-phosphate + Orthophosphate (R03393, EC 3.1.3.57). Catalysed by inositol polyphosphate 1-phosphatase: INPP1.
  myo-Inositol 4-phosphate => myo-Inositol. myo-Inositol 4-phosphate + H2O <=> myo-Inositol + Orthophosphate (R01186, EC 3.1.3.25). Catalysed by myo-inositol-1(or 4)-monophosphatase: IMPA2, IMPA1.
  D-myo-Inositol 1,4,5-trisphosphate => 1D-myo-Inositol 1,4,5,6-tetrakisphosphate. ATP + D-myo-Inositol 1,4,5-trisphosphate <=> ADP + 1D-myo-Inositol 1,4,5,6-tetrakisphosphate (R05800, EC 2.7.1.151). Catalysed by inositol-polyphosphate multikinase: IPMK.
  1D-myo-Inositol 1,4,5,6-tetrakisphosphate => 1D-myo-Inositol 1,3,4,5,6-pentakisphosphate. ATP + 1D-myo-Inositol 1,4,5,6-tetrakisphosphate <=> ADP + 1D-myo-Inositol 1,3,4,5,6-pentakisphosphate (R05801, EC 2.7.1.151). Catalysed by inositol-polyphosphate multikinase: IPMK.
  1D-myo-Inositol 1,3,4,5-tetrakisphosphate => D-myo-Inositol 1,4,5-trisphosphate. 1D-myo-Inositol 1,3,4,5-tetrakisphosphate + H2O <=> D-myo-Inositol 1,4,5-trisphosphate + Orthophosphate (R03434, EC 3.1.3.62). Catalysed by multiple inositol-polyphosphate phosphatase / 2,3-bisphosphoglycerate 3-phosphatase: MINPP1 (135449408).
  1D-myo-Inositol 1,3,4-trisphosphate => 1D-myo-Inositol 1,3,4,5-tetrakisphosphate. ATP + 1D-myo-Inositol 1,3,4-trisphosphate <=> ADP + 1D-myo-Inositol 1,3,4,5-tetrakisphosphate (R03428, EC 2.7.1.159). Catalysed by inositol-1,3,4-trisphosphate 5/6-kinase / inositol-tetrakisphosphate 1-kinase: ITPK1.
  Phytic acid => 1-Diphosinositol pentakisphosphate. ATP + Phytic acid <=> ADP + 1-Diphosinositol pentakisphosphate (R05799, EC 2.7.4.24). Catalysed by inositol-hexakisphosphate/diphosphoinositol-pentakisphosphate 1-kinase: PPIP5K1 (135452484), PPIP5K2 (135459982).
  1-Diphosinositol pentakisphosphate => 1D-myo-Inositol 1,5-bis(diphosphate) 2,3,4,6-tetrakisphosphate. ATP + 1-Diphosinositol pentakisphosphate <=> ADP + 1D-myo-Inositol 1,5-bis(diphosphate) 2,3,4,6-tetrakisphosphate (R10548, EC 2.7.4.21). Catalysed by inositol-hexakisphosphate 5-kinase: IP6K1 (135453119), IP6K2 (135453213), IP6K3 (135458119).
  Phytic acid => 5-PP-InsP5. ATP + Phytic acid <=> ADP + 5-PP-InsP5 (R09087, EC 2.7.4.21). Catalysed by inositol-hexakisphosphate 5-kinase: IP6K1, IP6K2, IP6K3.
  5-PP-InsP5 => 1D-myo-Inositol 1,5-bis(diphosphate) 2,3,4,6-tetrakisphosphate. ATP + 5-PP-InsP5 <=> ADP + 1D-myo-Inositol 1,5-bis(diphosphate) 2,3,4,6-tetrakisphosphate (R08964, EC 2.7.4.24). Catalysed by inositol-hexakisphosphate/diphosphoinositol-pentakisphosphate 1-kinase: PPIP5K1, PPIP5K2.
  D-myo-Inositol 1,3-bisphosphate => Inositol 1-phosphate. D-myo-Inositol 1,3-bisphosphate + H2O <=> Inositol 1-phosphate + Orthophosphate (R03330, EC 3.1.3.64). Catalysed by myotubularin: MTM1.
  1D-myo-Inositol 3,4,5,6-tetrakisphosphate <=> 1D-myo-Inositol 1,3,4,5,6-pentakisphosphate. ATP + 1D-myo-Inositol 3,4,5,6-tetrakisphosphate <=> ADP + 1D-myo-Inositol 1,3,4,5,6-pentakisphosphate (R03479, EC 2.7.1.134). Catalysed by inositol-1,3,4-trisphosphate 5/6-kinase / inositol-tetrakisphosphate 1-kinase: ITPK1.
  D-Glucose 6-phosphate <=> 1D-myo-Inositol 3-phosphate (R07324, EC 5.5.1.4). Catalysed by myo-inositol-1-phosphate synthase: ISYNA1 (135458790).

Modules complete in this genome
  Inositol phosphate metabolism, PI=> PIP2 => Ins(1,4,5)P3 => Ins(1,3,4,5)P4 (M00130)
  Inositol phosphate metabolism, Ins(1,3,4,5)P4 => Ins(1,3,4)P3 => myo-inositol (M00131)
  Inositol phosphate metabolism, Ins(1,3,4)P3 => phytate (M00132)
